MapMan bin: Phytohormone action > jasmonic acid > perception and signal transduction
Species: Oryza sativa Kitaake
Database: MapMan bin assignment (PLAZA 5.0)
Identifier: 11.7.2
Parent bin: Phytohormone action > jasmonic acid
Child terms with annotated genes: Phytohormone action > jasmonic acid > perception and signal transduction > receptor complex (5)

Phytohormone action > jasmonic acid > perception and signal transduction > receptor complex (5):
- OsKitaake07g229000
- OsKitaake03g210300
- OsKitaake01g403000
- OsKitaake05g181600
- OsKitaake03g121700
